A KEGG organism pathway
Organism: Thermohahella caldifontis (Prokaryotes > Bacteria > other Gammaproteobacteria > Thermohahella)
Projected from a reference pathway through KEGG orthologs, so not all of it need apply to this organism.
Only part of this genome's gene assignments is listed here.

[Reactions]
* L-Tyrosine <=> 3-(4-Hydroxyphenyl)pyruvate. L-Tyrosine + 2-Oxoglutarate <=> 3-(4-Hydroxyphenyl)pyruvate + L-Glutamate (R00734, EC 2.6.1.9). Catalysed by histidinol-phosphate aminotransferase: hisC (AAIA72_00835), hisC (AAIA72_06250).
* 3,4-Dihydroxyphenylethyleneglycol <=> 3,4-Dihydroxymandelaldehyde. 3,4-Dihydroxyphenylethyleneglycol + NAD+ <=> 3,4-Dihydroxymandelaldehyde + NADH + H+ (R04880, EC 1.1.1.1). Catalysed by alcohol dehydrogenase: AAIA72_00635.

The pathway described above: Tyrosine metabolism - Thermohahella caldifontis
KEGG pathway tcd00350
Class: Metabolism > Amino acid metabolism
